A KEGG organism pathway
Organism: Aurantimicrobium photophilum (Prokaryotes > Bacteria > Actinomycetota > Aurantimicrobium)
Genes are placed on KEGG's reference pathway by orthology. The organism may not use every step.

## Reactions
  Ammonia => L-Glutamine. ATP + L-Glutamate + Ammonia <=> ADP + Orthophosphate + L-Glutamine (R00253, EC 6.3.1.2). Catalysed by glutamine synthetase: AURMO_01505, AURMO_00738, AURMO_00740, AURMO_01127.
  L-Glutamate <=> Ammonia. L-Glutamate + NADP+ + H2O <=> 2-Oxoglutarate + Ammonia + NADPH + H+ (R00248, EC 1.4.1.13). Catalysed by glutamate synthase (NADPH) large chain: AURMO_00831; glutamate synthase (NADPH) small chain: AURMO_00832.
  L-Glutamine => L-Glutamate. 2 L-Glutamate + NADP+ <=> L-Glutamine + 2-Oxoglutarate + NADPH + H+ (R00114, EC 1.4.1.13). Catalysed by glutamate synthase (NADPH) large chain: AURMO_00831; glutamate synthase (NADPH) small chain: AURMO_00832.
  CO2 => HCO3-. HCO3- + H+ <=> CO2 + H2O (R10092, EC 4.2.1.1). Catalysed by carbonic anhydrase: AURMO_00971, AURMO_01261.

Name of this pathway: Nitrogen metabolism - Aurantimicrobium photophilum
KEGG pathway aum00910
Class: Metabolism > Energy metabolism

The biological process of the nitrogen cycle is a complex interplay among different microorganisms catalyzing different reactions, where nitrogen is found in various oxidation states ranging from +5 in nitrate to -3 in ammonia. The core nitrogen cycle involves four reduction pathways and two oxidation pathways. Nitrogen fixation is the process of reducing atmospheric molecular nitrogen to ammonia, a biologically useful reduced form incorporated into amino acids and other vital compounds. The ability of fixing atmospheric nitrogen by the nitrogenase enzyme complex is present in restricted prokaryotes (diazotrophs). The other reduction pathways are assimilatory nitrate reduction and dissimilatory nitrate reduction both for conversion to ammonia, and denitrification. Denitrification is a respiration in which nitrate or nitrite is reduced as a terminal electron acceptor under low oxygen or anoxic conditions, producing gaseous nitrogen compounds (N2, NO and N2O) to the atmosphere. The two oxidation pathways are nitrification and anaerobic ammonium oxidation (anammox). Nitrification is the oxidation of ammonia (NH3) with oxygen into nitrite followed by the oxidation of nitrite into nitrate. The first step is performed by ammonia-oxidizing microorganisms (e.g., Nitrosomonas and Nitrosococcus) and the second step by nitrite-oxidizing microorganisms (e.g., Nitrobacter). Anammox is a biochemical process of oxidizing ammonium (NH4+) into dinitrogen gas (N2) using nitrite as an electron acceptor. It occurs in the anammoxosome, a membrane bound compartment inside the cytoplasm, of anammox bacteria (e.g., Planctomycetes).
